Organism: Caenorhabditis elegans
EC: 2.4.1.17

Reactions catalysed:
Estradiol + Uridine diphosphate glucuronic acid => 17-β-Estradiol-3-glucuronide + Uridine 5'-diphosphate

Enzyme or complex: UDP-glucuronosyltransferase 2B11 (Putative UDP-glucuronosyltransferase ugt-58, ugt-58, UniProt Q20086)